Heparan sulfate biosynthesis in Cnemophilus loriae

Class: Glycan metabolism. Proteins placed by automatic annotation (unreviewed entries).

Member: [heparan sulfate]-glucosamine N-sulfotransferase (EC 2.8.2.8). Genes: Ndst1 (CNELOR_R06038, A0A7K8AB94)
  alpha-D-glucosaminyl-[heparan sulfate](n) + 3'-phosphoadenylyl sulfate = N-sulfo-alpha-D-glucosaminyl-[heparan sulfate](n) + adenosine 3',5'-bisphosphate + 2 H(+) [RHEA:21980]
Member: protein xylosyltransferase (EC 2.4.2.26). Genes: Xylt2 (CNELOR_R09428, A0A7K8AAK8), Xylt1 (CNELOR_R14413, A0A7K8AFW0)
  L-seryl-[protein] + UDP-alpha-D-xylose = 3-O-(beta-D-xylosyl)-L-seryl-[protein] + UDP + H(+) [RHEA:50192]
Other members. Genes: Ndst3 (CNELOR_R10263, A0A7K8AXQ6), Ndst2 (CNELOR_R13912, A0A7K8B9L4), Ndst4 (CNELOR_R03558, A0A7K8BIF8)
